Cell wall organisation > pectin > rhamnogalacturonan I > biosynthesis > rhamnosyltransferase
Populus trichocarpa, MapMan bin assignment (PLAZA 5.0)

Identifier: 21.3.2.1.1
Parent bin: Cell wall organisation > pectin > rhamnogalacturonan I > biosynthesis

Genes assigned to this bin (6):
LOC7453863, LOC18107361, LOC7460710, LOC18097672, LOC7484721, LOC7481562
